Ccl7
Organism: Rattus norvegicus
Protein name: C-C motif chemokine 7

Receptors in cell-cell communication lists:
- Ackr1: listed by ConnectomeDB2025; inferred from the human pair; PMID 13679391, 15358176
- Ackr2 (Atypical chemokine receptor 2): listed by ConnectomeDB2025; inferred from the human pair; PMID 9405404
- Ackr4: listed by ConnectomeDB2025; inferred from the human pair; PMID 10734104
- Ccr10: listed by ConnectomeDB2025; inferred from the human pair; PMID 9364936
- Ccr1l1: listed by ConnectomeDB2025; inferred from the human pair; PMID 7545673, 8530354
- Ccr2 (C-C chemokine receptor type 2): listed by ConnectomeDB2025; inferred from the human pair; PMID 12554737, 8530354
- Ccr3 (C-C chemokine receptor type 3): listed by ConnectomeDB2025; inferred from the human pair; PMID 8642344
- Ccr5 (C-C chemokine receptor type 5): listed by ConnectomeDB2025; inferred from the human pair; PMID 10477718